Amino acid metabolism > biosynthesis > glutamate family > glutamate-derived amino acids > gamma-aminobutyrate (GABA)
Actinidia chinensis, MapMan bin assignment (PLAZA 5.0)

Identifier: 4.1.1.1.3
Parent bin: Amino acid metabolism > biosynthesis > glutamate family > glutamate-derived amino acids
Child terms with annotated genes: Amino acid metabolism > biosynthesis > glutamate family > glutamate-derived amino acids > gamma-aminobutyrate (GABA) > glutamate decarboxylase (3)

Amino acid metabolism > biosynthesis > glutamate family > glutamate-derived amino acids > gamma-aminobutyrate (GABA) > glutamate decarboxylase (3):
Actinidia37484 Actinidia37483 Actinidia01593
